Organism: Aethionema arabicum
Source: PlantRegMap
Method: promoter scan with the factor's binding motif, no further support

Genes with the motif in their promoter (662):
AA54G00328, AA87G00326, AA32G00179, AA60G00056, AA38G00054, AA31G00738, AA31G00325, AA44G00688, AA6G00045, AA1G00134, AA169G00004, AA61G00366, AA57G00157, AA8G00355, AA98G00005, AA53G00905, AA97G00039, AA39G00215, AA53G00764, AA40G00277, AA90G00019, AA40G00321, AA57G00206, AA12G00138, AA29G00243,
AA57G00043, AA4G00263, AA44G00502, AA87G00131, AA3G00042, AA3G00047, AA8G00070, AA93G00072, AA31G00315, AA32G00004, AA31G00216, AA371G00007, AA54G00363, AA32G01064, AA31G00808, AA53G00507, AA29G00047, AA16G00043, AA6G00023, AA87G00199, AA123G00132, AA54G00338, AA53G00443, AA31G00356, AA32G00194,
AA32G00755, AA32G00841, AA93G00224, AA25G00035, AA26G00212, AA61G00475, AA40G00627, AA40G00421, AA13G00114, AA20G00096, AA21G00355, AA44G00052, AA4G00317, AA2G00223, AA56G00066, AA19G00363, AA40G00211, AA10G00423, AA30G00247, AA78G00043, AA31G00807, AA140G00003, AA39G00703, AA323G00003, AA21G00562,
AA9G00011, AA8G00081, AA39G00517, AA57G00214, AA33G00180, AA44G00046, AA21G00536, AA31G00218, AA108G00010, AA39G00603, AA305G00006, AA39G00724, AA62G00012, AA31G00517, AA40G00250, AA8G00115, AA57G00336, AA12G00215, AA21G00356, AA496G00005, AA54G00090, AA54G00098, AA13G00028, AA13G00039, AA3122G00001,
AA40G00074, AA32G00998, AA44G00135, AA13G00038, AA20G00014, AA40G00306, AA89G00042, AA30G00180, AA32G00409, AA3G00077, AA1G00029, AA30G00221, AA15G00278, AA27G00201, AA26G00266, AA61G00641, AA6G00342, AA32G00473, AA40G00357, AA25G00151, AA16G00085, AA39G00366, AA87G00100, AA40G00196, AA36G00050,
AA26G00181, AA32G00168, AA31G00101, AA105G00023, AA57G00506, AA89G00018, AA32G00293, AA324G00004, AA8G00224, AA4G00256, AA97G00034, AA61G00446, AA95G00012, AA32G00901, AA5G00050, AA29G00298, AA53G01206, AA26G00508, AA53G00922, AA57G00430, AA25G00142, AA21G00168, AA21G00066, AA784G00001, AA18G00053,
AA94G00013, AA65G00361, AA32G00252, AA4G00327, AA39G00195, AA5G00230, AA43G00093, AA69G00043, AA37G00174, AA8G00264, AA87G00345, AA43G00083, AA88G00015, AA60G00265, AA123G00021, AA26G00352, AA1G00180, AA102G00283, AA257G00002, AA4G00321, AA10G00178, AA40G00511, AA2G00084, AA9G00118, AA102G00117,
AA53G01239, AA19G00202, AA39G00317, AA29G00165, AA30G00297, AA65G00370, AA21G00342, AA44G00214, AA39G00078, AA31G00223, AA9G00096, AA32G00180, AA3G00154, AA649G00003, AA1G00068, AA32G00535, AA39G00622, AA6G00269, AA65G00057, AA27G00124, AA3G00131, AA42G00043, AA60G00182, AA102G00331, AA23G00083,
AA33G00216, AA31G00011, AA54G00063, AA54G00342, AA16G00017, AA30G00246, AA3G00029, AA40G00403, AA8G00058, AA46G00107, AA27G00063, AA4G00335, AA1225G00001, AA4G00312, AA102G00071, AA39G00052, AA63G00046, AA57G00508, AA30G00192, AA1G00183, AA32G00197, AA31G00462, AA42G00009, AA10G00073, AA81G00022,
AA116G00013, AA39G00677, AA32G00544, AA39G00772, AA3G00059, AA93G00037, AA61G00429, AA30G00140, AA40G00404, AA74G00027, AA53G00397, AA19G00290, AA44G00660, AA32G00543, AA32G00313, AA29G00280, AA4G00257, AA5G00206, AA57G00498, AA26G00775, AA44G00554, AA63G00003, AA87G00347, AA27G00125, AA55G00061,
AA3G00044, AA31G00320, AA44G00528, AA74G00015, AA60G00130, AA39G00555, AA20G00094, AA31G00059, AA10G00427, AA65G00193, AA33G00104, AA93G00098, AA31G00154, AA96G00122, AA44G00342, AA3G00209, AA24G00045, AA33G00240, AA31G00215, AA65G00298, AA60G00098, AA54G00273, AA40G00397, AA62G00055, AA15G00116,
AA55G00053, AA207G00004, AA121G00003, AA40G00293, AA118G00070, AA67G00006, AA1G00067, AA19G00038, AA78G00001, AA32G00748, AA43G00024, AA31G00834, AA295G00001, AA4G00318, AA23G00010, AA40G00246, AA53G01277, AA54G00402, AA131G00071, AA12G00168, AA8G00318, AA93G00121, AA123G00091, AA19G00340, AA31G00152,
AA68G00025, AA18G00081, AA53G00523, AA29G00209, AA21G00563, AA87G00087, AA65G00295, AA57G00342, AA57G00354, AA31G00845, AA33G00348, AA69G00033, AA31G00295, AA53G00671, AA102G00282, AA13G00009, AA30G00201, AA21G00484, AA26G00509, AA60G00251, AA46G00046, AA31G00735, AA39G00254, AA306G00003, AA93G00064,
AA123G00101, AA20G00043, AA33G00205, AA1G00027, AA32G00078, AA38G00061, AA6G00210, AA65G00093, AA17G00027, AA48G00044, AA52G00001, AA31G00072, AA53G00788, AA9G00090, AA53G00775, AA32G00756, AA19G00014, AA53G00757, AA32G00322, AA93G00236, AA164G00006, AA93G00161, AA2G00094, AA17G00092, AA15G00138,
AA43G00022, AA39G00115, AA39G00783, AA386G00001, AA87G00045, AA31G00480, AA60G00017, AA21G00451, AA73G00010, AA39G00092, AA44G00293, AA19G00315, AA4G00020, AA1241G00001, AA61G00630, AA93G00049, AA44G00544, AA80G00011, AA19G00012, AA26G00774, AA33G00278, AA54G00257, AA8G00111, AA23G00104, AA133G00008,
AA123G00024, AA61G00457, AA74G00026, AA33G00131, AA39G00693, AA39G00162, AA14G00018, AA93G00191, AA102G00205, AA39G00731, AA168G00003, AA17G00055, AA53G00694, AA28G00029, AA21G00468, AA4G00291, AA105G00011, AA29G00164, AA28G00032, AA8G00069, AA53G00336, AA22G00037, AA31G00868, AA18G00096, AA21G00561,
AA39G00460, AA25G00055, AA39G00671, AA21G00481, AA61G00045, AA26G00456, AA33G00185, AA40G00208, AA105G00007, AA53G01264, AA19G00327, AA9G00022, AA46G00172, AA19G00350, AA21G00074, AA53G01110, AA26G00238, AA53G00390, AA16G00103, AA30G00081, AA44G00622, AA65G00053, AA27G00035, AA40G00278, AA311G00002,
AA399G00006, AA65G00346, AA40G00664, AA44G00391, AA27G00024, AA53G00224, AA42G00036, AA89G00044, AA61G00300, AA1G00059, AA16G00049, AA32G00021, AA44G00345, AA21G00553, AA7G00075, AA53G01368, AA3G00284, AA54G00087, AA57G00200, AA111G00006, AA44G00471, AA32G01208, AA19G00256, AA40G00565, AA39G00773,
AA30G00053, AA65G00292, AA53G01047, AA131G00026, AA39G00044, AA65G00215, AA123G00013, AA61G00240, AA14G00039, AA3G00179, AA8G00029, AA16G00033, AA77G00032, AA60G00055, AA40G00640, AA19G00043, AA32G00973, AA26G00173, AA53G00898, AA30G00028, AA97G00007, AA51G00034, AA31G00881, AA119G00020, AA17G00098,
AA21G00362, AA21G00085, AA204G00012, AA30G00048, AA8G00063, AA31G00884, AA31G00326, AA39G00749, AA816G00001, AA60G00254, AA102G00184, AA31G00463, AA13G00124, AA44G00165, AA105G00024, AA39G00261, AA161G00005, AA337G00002, AA31G00448, AA39G00253, AA8G00222, AA96G00117, AA31G00147, AA16G00042, AA32G00601,
AA20G00085, AA26G00815, AA32G00958, AA31G00682, AA507G00001, AA31G00607, AA2134G00001, AA57G00323, AA7G00097, AA272G00003, AA89G00035, AA54G00065, AA39G00043, AA40G00090, AA61G00461, AA36G00002, AA39G00503, AA21G00471, AA43G00036, AA347G00001, AA60G00031, AA3G00027, AA32G00323, AA32G00117, AA87G00037,
AA2168G00001, AA42G00037, AA119G00001, AA64G00015, AA53G01330, AA16G00076, AA44G00142, AA9G00037, AA107G00008, AA53G00819, AA40G00394, AA21G00352, AA204G00004, AA30G00154, AA26G00283, AA18G00186, AA61G00444, AA10G00291, AA60G00238, AA40G00654, AA39G00497, AA61G00391, AA32G00253, AA81G00021, AA19G00331,
AA26G00685, AA26G00334, AA168G00007, AA123G00078, AA55G00064, AA1G00173, AA44G00505, AA30G00267, AA80G00004, AA15G00157, AA30G00225, AA40G00463, AA21G00466, AA123G00004, AA3G00041, AA57G00337, AA37G00052, AA6G00255, AA38G00005, AA54G00086, AA90G00058, AA27G00126, AA288G00003, AA53G01030, AA38G00041,
AA10G00358, AA97G00038, AA102G00252, AA12G00171, AA17G00056, AA19G00330, AA8G00108, AA31G00669, AA26G00227, AA46G00174, AA19G00129, AA13G00024, AA366G00002, AA39G00788, AA32G00206, AA53G01201, AA8G00092, AA343G00007, AA9G00152, AA9G00179, AA53G01173, AA19G00470, AA26G00816, AA32G00497, AA53G00901,
AA7G00043, AA40G00391, AA53G00670, AA40G00262, AA61G00476, AA168G00002, AA53G00247, AA31G00598, AA31G00392, AA168G00034, AA8G00358, AA33G00109, AA2G00040, AA57G00433, AA32G00472, AA27G00002, AA13G00055, AA46G00182, AA27G00127, AA4G00080, AA40G00233, AA5G00165, AA32G01231, AA10G00319, AA17G00088,
AA32G00725, AA2G00108, AA16G00107, AA10G00247, AA89G00036, AA329G00003, AA200G00002, AA30G00111, AA6G00031, AA21G00115, AA7G00061, AA26G00273, AA44G00056, AA49G00010, AA12G00177, AA53G01252, AA89G00017, AA53G01265, AA3G00285, AA9G00014, AA577G00001, AA44G00392, AA33G00062, AA9G00105, AA36G00014,
AA453G00001, AA40G00249, AA44G00065, AA32G00796, AA18G00140, AA32G00651, AA53G01423, AA17G00021, AA10G00449, AA21G00273, AA40G00232, AA38G00025

Regulon: AA9G00123 targets
